Organism: Neisseria meningitidis MC58, genome GCF_000008805.1 (Betaproteobacteria); 15 of 20 orthologous groups of one pathway present.

- PurF, Glutamine phosphoribosylpyrophosphate amidotransferase (COG0034; EC 2.4.2.14): NMB_RS03575 (WP_002225492.1, 514 aa)
- PurD, Phosphoribosylamine-glycine ligase (COG0151; EC 6.3.4.13): NMB_RS11225 (WP_002225741.1, 423 aa)
- PurN, Folate-dependent phosphoribosylglycinamide formyltransferase (COG0299; EC 2.1.2.2): NMB_RS08140 (WP_002222210.1, 208 aa)
- PurL1, Phosphoribosylformylglycinamidine (FGAM) synthase, synthetase domain (COG0046; EC 6.3.5.3): NMB_RS10395 (WP_002225870.1, 1320 aa)
- PurL2, Phosphoribosylformylglycinamidine (FGAM) synthase, glutamine amidotransferase domain (COG0047; EC 6.3.5.3): NMB_RS10395 (WP_002225870.1, 1320 aa)
- PurM, Phosphoribosylaminoimidazole (AIR) synthetase (COG0150; EC 6.3.3.1): NMB_RS06500 (WP_002222409.1, 344 aa)
- PurK, Phosphoribosylaminoimidazole carboxylase (NCAIR synthetase) (COG0026; EC 6.3.4.18): NMB_RS05315 (WP_002230480.1, 378 aa)
- PurE, Phosphoribosylcarboxyaminoimidazole (NCAIR) mutase (COG0041; EC 5.4.99.18): NMB_RS07475 (WP_002222288.1, 161 aa)
- PurC, Phosphoribosylaminoimidazole-succinocarboxamide (SAICAR) synthase (COG0152; EC 6.3.2.6): NMB_RS03930 (WP_002225440.1, 287 aa)
- PurB, Adenylosuccinate lyase (COG0015; EC 4.3.2.2): NMB_RS01495 (WP_002224850.1, 456 aa)
- PurH, Phosphoribosylaminoimidazolecarboxamide formyltransferase (AICAR transformylase) (COG0138; EC 2.1.2.3): NMB_RS05080 (WP_010980881.1, 526 aa)
- PurA, Adenylosuccinate synthase (COG0104; EC 6.3.4.4): NMB_RS04220 (WP_002222698.1, 432 aa)
- GuaB, IMP dehydrogenase/GMP reductase (COG0516; EC 1.1.1.205): NMB_RS06250 (WP_002213540.1, 487 aa)
- GuaA1, GMP synthase, glutamine amidotransferase domain (COG0518; EC 6.3.5.2): NMB_RS09985 (WP_002223072.1, 521 aa)
- GuaA2, GMP synthase, PP-ATPase domain/subunit (COG0519; EC 6.3.5.2): NMB_RS09985 (WP_002223072.1, 521 aa)
Not found in this genome: PurT (COG0027), PurU (COG0788), PurS (COG1828), PurP (COG1759), PurO (COG3363)

Pathway or system: Purine biosynthesis.
